Organism: Cannabis sativa subsp. indica

Inferred computationally, by protein orthology, from the curated rice pathway; names of forms and residue numbers follow that pathway's proteins.

Steps (the source gives no order):

1. Formation of L-Asn catalyzed by asparagine synthase
Reaction: L-Gln + L-Asp + ATP + H2O -> PPi + L-Glu + L-Asn + AMP
Compartment: cytosol
Enzyme or catalyst: asparagine synthetase, asparagine synthase (glutamine-hydrolyzing) activity (EC 6.3.5.4)
Where:
  L-Gln = L-glutamine zwitterion
  L-Asp = L-aspartate(1-)
  L-Glu = L-glutamate(1-)
  L-Asn = L-asparagine zwitterion
  asparagine synthetase = any of Homologues of asparagine synthetase, PK01105.1
  Homologues of asparagine synthetase = any of PK04979.1, PK06082.1
Follows, from another pathway: Aspartate aminotransferase

2. Aspartate--ammonia ligase
Reaction: L-Asp + NH3 + ATP -> PPi + L-Asn + AMP
Compartment: cytosol
Enzyme or catalyst: asparagine synthetase, aspartate-ammonia ligase activity (EC 6.3.1.1)

Members (3): PK01105.1, PK04979.1, PK06082.1

Pathway: Asparagine biosynthesis III
Plant Reactome R-CSK-1119354; GO: L-asparagine biosynthetic process (GO:0070981)

Parent pathway: Amino acid biosynthesis